Protoporphyrin-IX biosynthesis in Yoonia ponticola

Class: Porphyrin-containing compound metabolism. Proteins placed by automatic annotation (unreviewed entries).

Sub-pathway: 5-aminolevulinate from glycine
Step 1 of 1: 5-aminolevulinate synthase (EC 2.3.1.37). Genes: FHS72_001367 (A0A7W9BJQ9)
  succinyl-CoA + glycine + H(+) = 5-aminolevulinate + CO2 + CoA [RHEA:12921]

Sub-pathway: coproporphyrinogen-III from 5-aminolevulinate
Step 1 of 4: porphobilinogen synthase (EC 4.2.1.24). Genes: FHS72_003689 (A0A7W9BP18)
  2 5-aminolevulinate = porphobilinogen + 2 H2O + H(+) [RHEA:24064]
Step 2 of 4: hydroxymethylbilane synthase (EC 2.5.1.61). Genes: hemC (FHS72_000603, A0A7W9BIB3)
  4 porphobilinogen + H2O = hydroxymethylbilane + 4 NH4(+) [RHEA:13185]
Step 4 of 4: uroporphyrinogen decarboxylase (EC 4.1.1.37). Genes: hemE (FHS72_000604, A0A7W9EWS0)
  uroporphyrinogen III + 4 H(+) = coproporphyrinogen III + 4 CO2 [RHEA:19865]

Sub-pathway: protoporphyrin-IX from protoporphyrinogen-IX
Step 1 of 1. Genes: FHS72_001560 (A0A7W9BKC3), FHS72_000919 (A0A7W9EX19)
  protoporphyrinogen IX + 3 A = protoporphyrin IX + 3 AH2 [RHEA:62000]
